# Bacterial chemotaxis - Roseinatronobacter bogoriensis subsp. barguzinensis
KEGG pathway rbg02030
Organism: Roseinatronobacter bogoriensis subsp. barguzinensis (Prokaryotes > Bacteria > Alphaproteobacteria > Roseinatronobacter)
Genes are placed on KEGG's reference pathway by orthology. The organism may not use every step.
Class: Cellular Processes > Cell motility

## Interactions and regulation (reference wiring, genes placed by orthology)
* BG454_07220 [cheA] activates BG454_07215 [cheY]/BG454_07235 [cheY] and BG454_07205 [cheB] by phosphorylation.
* BG454_07205 [cheB] activates and inhibits BG454_07185 [mcp]/BG454_07190 [mcp]/BG454_08095 [mcp] by demethylation.
* BG454_07185 [mcp]/BG454_07190 [mcp]/BG454_08095 [mcp] activates the complex of BG454_07225 [cheW] + BG454_07220 [cheA].
* BG454_07215 [cheY]/BG454_07235 [cheY] acts indirectly on the complex of BG454_13870 [fliN] + BG454_13365 [fliM] + BG454_11030 [fliG].
* The complex of BG454_13870 [fliN] + BG454_13365 [fliM] + BG454_11030 [fliG] acts indirectly on the complex of motA + BG454_09550 [motB]/BG454_01910 [motB].
* BG454_07200 [cheD] activates BG454_07185 [mcp]/BG454_07190 [mcp]/BG454_08095 [mcp].
* BG454_07230 [cheR] activates and inhibits BG454_07185 [mcp]/BG454_07190 [mcp]/BG454_08095 [mcp] by methylation.
* BG454_07210 [cheX] inhibits BG454_07215 [cheY]/BG454_07235 [cheY] by dephosphorylation.
* BG454_13870 [fliN] inhibits BG454_07215 [cheY]/BG454_07235 [cheY] by dephosphorylation.
* D-Ribose activates BG454_18415 [rbsB]/BG454_02575 [rbsB].

## Genes
* BG454_07185: hypothetical protein [K03406]
* BG454_07190: methyl-accepting chemotaxis protein [K03406]
* BG454_08095: methyl-accepting chemotaxis protein [K03406]
* BG454_18415: sugar ABC transporter substrate-binding protein [K10439]
* BG454_02575: sugar transporter [K10439]
* BG454_07220: chemotaxis protein CheA [K03407; EC 2.7.13.3]
* BG454_07225: chemotaxis protein CheW [K03408]
* BG454_07215: response regulator [K03413]
* BG454_07235: response regulator [K03413]
* BG454_07210: STAS domain-containing protein [K03409]
* BG454_07205: chemotaxis protein CheB [K03412; EC 3.1.1.61, 3.5.1.44]
* BG454_07200: chemotaxis protein CheD [K03411; EC 3.5.1.44]
* BG454_07230: chemotaxis protein [K00575; EC 2.1.1.80]
* BG454_11030: flagellar motor switch protein FliG [K02410]
* BG454_13365: hypothetical protein [K02416]
* BG454_13870: hypothetical protein [K02417]
* motA (BG454_13900): flagellar motor stator protein MotA [K02556]
* BG454_09550: flagellar motor protein [K02557]
* BG454_01910: chemotaxis protein MotB [K02557]
